Fatty acid activation in Shewanella psychrophila WP2
Subsystem of EMBL GEMs Shewanella psychrophila WP2, a genome-scale metabolic model of Shewanella psychrophila WP2. It holds 4 reactions and 4 genes.
The model file names no subsystems; reactions are grouped by the subsystem or pathway that their identifiers have in BiGG, VMH, KEGG or MetaCyc, so a group may be only a fragment of its pathway.

1. Fatty acid  CoA ligase  hexadecanoate (FACOAL160), EC 6.2.1.3
   ATP + CoA + Hexadecanoate (n-C16:0) => AMP + Palmitoyl-CoA (n-C16:0CoA) + Diphosphate  (cytosol)
   Genes: WP_077750799.1 or WP_077751405.1 or WP_077755443.1 or WP_077755624.1

2. Fatty acid  CoA ligase  hexadecenoate (FACOAL161)
   ATP + CoA + Hexadecenoate (n-C16:1) => AMP + Hexadecenoyl-CoA (n-C16:1CoA) + Diphosphate  (cytosol)
   Genes: WP_077751405.1

3. Fatty acid  CoA ligase  octadecenoate (FACOAL181)
   ATP + CoA + Octadecenoate (n-C18:1) => AMP + Octadecenoyl-CoA (n-C18:1CoA) + Diphosphate  (cytosol)
   Genes: WP_077751405.1

4. Fatty-acid--CoA ligase (octanoate) (FACOAL80), EC 6.2.1.3
   ATP + CoA + Octanoate (n-C8:0) => AMP + Octanoyl-CoA (n-C8:0CoA) + Diphosphate  (cytosol)
   Genes: WP_077750799.1